Organism: Anopheles stephensi. Proteins placed by automatic annotation (unreviewed entries).

Member: non-specific serine/threonine protein kinase (EC 2.7.11.1). Genes: ASTEI06049 (A0A182YC63)
  L-seryl-[protein] + ATP = O-phospho-L-seryl-[protein] + ADP + H(+) [RHEA:17989]
  L-threonyl-[protein] + ATP = O-phospho-L-threonyl-[protein] + ADP + H(+) [RHEA:46608]
Member: palmitoyl-protein hydrolase (EC 3.1.2.22). Genes: ASTEI06056 (A0A182YC70)
  S-hexadecanoyl-L-cysteinyl-[protein] + H2O = L-cysteinyl-[protein] + hexadecanoate + H(+) [RHEA:19233]
  1-hexadecanoyl-sn-glycero-3-phosphocholine + H2O = sn-glycerol 3-phosphocholine + hexadecanoate + H(+) [RHEA:40435]
Other members. Genes: ASTEI00241 (A0A182XVK5), ASTEI00684 (A0A182XWU8), ASTEI00826 (A0A182XX90), ASTEI01132 (A0A182XY46), ASTEI01298 (A0A182XYL2), ASTEI02070 (A0A182Y0T4), ASTEI02071 (A0A182Y0T5), ASTEI02072 (A0A182Y0T6), ASTEI02182 (A0A182Y146), ASTEI02708 (A0A182Y2M2), ASTEI03080 (A0A182Y3P4), ASTEI03190 (A0A182Y404), ASTEI03495 (A0A182Y4V9), ASTEI03831 (A0A182Y5U5), ASTEI03909 (A0A182Y623), ASTEI04706 (A0A182Y8C0), ASTEI05003 (A0A182Y967), ASTEI05074 (A0A182Y9D8), ASTEI05075 (A0A182Y9D9), ASTEI05118 (A0A182Y9I2), ASTEI05469 (A0A182YAI3), ASTEI05493 (A0A182YAK7), ASTEI05527 (A0A182YAP1), ASTEI05649 (A0A182YB13), ASTEI05786 (A0A182YBF0), ASTEI06288 (A0A182YCV2), ASTEI06296 (A0A182YCW0), ASTEI06297 (A0A182YCW1), ASTEI06675 (A0A182YDY9), ASTEI06777 (A0A182YE91), ASTEI07035 (A0A182YEZ9), ASTEI07208 (A0A182YFH2), ASTEI07731 (A0A182YGZ5), ASTEI08738 (A0A182YJV2), ASTEI08808 (A0A182YK22), ASTEI09065 (A0A182YKS9), ASTEI09231 (A0A182YL95), ASTEI09703 (A0A182YML7), ASTEI09755 (A0A182YMR9), ASTEI09767 (A0A182YMT1), ASTEI10408 (A0A182YPM2), ASTEI10700 (A0A182YQG4), ASTEI10701 (A0A182YQG5)

Pathway: protein ubiquitination (protein modification) in Anopheles stephensi.
